L-lysine degradation via saccharopine pathway in Tolumonas auensis DSM 9187

Class: Amino-acid degradation. Proteins placed by automatic annotation (unreviewed entries).

Sub-pathway: glutaryl-CoA from L-lysine
Step 6 of 6: dihydrolipoyllysine-residue succinyltransferase (EC 2.3.1.61). Genes: Tola_2228 (C4L8V6)
  N(6)-[(R)-dihydrolipoyl]-L-lysyl-[protein] + succinyl-CoA = N(6)-[(R)-S(8)-succinyldihydrolipoyl]-L-lysyl-[protein] + CoA [RHEA:15213]
